# Longevity regulating pathway - multiple species - Megalopta genalis
KEGG pathway mgen04213
Organism: Megalopta genalis (Eukaryotes > Animals > Insects > Hymenoptera)
Genes are placed on KEGG's reference pathway by orthology. The organism may not use every step.
Class: Organismal Systems > Aging

Aging is a complex process of accumulation of molecular, cellular, and organ damage, leading to loss of function and increased vulnerability to disease and death. Despite the complexity of aging, recent work has shown that dietary restriction (DR) and genetic down-regulation of nutrient-sensing pathways, namely IIS (insulin/insulin-like growth factor signalling) and TOR (target-of- rapamycin) can substantially increase healthy life span of laboratory model organisms. These nutrient signaling pathways are conserved in various organisms. In worms, flies, and mammals, DR reduces signalling through IIS/TOR pathways, deactivating the PI3K/Akt/TOR intracellular signalling cascade and consequently activating the antiaging FOXO family transcription factor(s). In yeast, the effects of DR on life- span extension are associated with reduced activities of the TOR/Sch9 and Ras/PKA pathways and require the serine-threonine kinase Rim15 and transcription factors Gis1 and Msn2/4. These transcription factors (FOXO, DAF-16, Gis1, and Msn2/4) transactivate genes involved in resistance to oxidative stress, energy metabolism, DNA damage repair, glucose metabolism, autophagy and protection of proteins by chaperones.

Interactions and regulation (reference wiring, genes placed by orthology)
- ILP-2/117222065 [INS] activates InR-2/117223791 [INSR].
- InR-2/117223791 [INSR] activates chico.
- chico activates Pi3K92E/Pi3K21B.
- Pi3K92E/Pi3K21B activates Phosphatidylinositol-3,4,5-trisphosphate.
- Phosphatidylinositol-3,4,5-trisphosphate activates Akt.
- Akt activates Adcy2 group (Adcy2, Ac3, Adcy8, Ac13E, 117220940 [ADCY5]).
- Akt inhibits foxo by phosphorylation.
- Akt activates Tor/raptor/PRAS40 by phosphorylation.
- Akt indirectly activates alc.
- Adcy2 group activates 3',5'-Cyclic AMP.
- 3',5'-Cyclic AMP activates Pka-C1/117228417 [PKA].
- Pka-C1/117228417 [PKA] inhibits foxo by phosphorylation.
- foxo induces expression of Sod2, Cat and Atg5.
- alc inhibits Tor/raptor/PRAS40.
- Tor/raptor/PRAS40 activates 117223186 [RPS6KB]/117223803 [RPS6KB] by phosphorylation.
- Ras85D activates Pi3K92E/Pi3K21B.
- Akt activates Tor/raptor by phosphorylation.
- foxo induces expression of Sod2/Sod1/117227838 [SOD1] and Hsc70-4 group (Hsc70-4, 117218881 [CRYAB], 117228133 [CRYAB], 117228134 [CRYAB], 117229276 [CRYAB]).
- Tor/raptor activates 117223186 [RPS6KB]/117223803 [RPS6KB] by phosphorylation.
- Tor/raptor inhibits Thor.
- Thor induces expression of Sod2/Sod1/117227838 [SOD1] and Hsc70-4 group.
- Sirt1 activates foxo.
- alc inhibits Tor/raptor.
- HDAC1 indirectly inhibits Sirt1.
- InR-2/117223791 [INSR] activates Pi3K92E.
- chico activates Pi3K92E.
- Pi3K92E activates Phosphatidylinositol-3,4,5-trisphosphate.
- 117223186 [RPS6KB]/117223803 [RPS6KB] inhibits 117224739 [FOXA2].
- 117224739 [FOXA2] induces expression of Sod2 and Cat.
- Ras85D activates ACXD.
- ACXD activates 3',5'-Cyclic AMP.

Genes
- 117222065: insulin-like growth factor I [K04526]
- ILP-2 (117226338): LIRP [K04526]
- 117223791: insulin receptor-like isoform X1 [K04527; EC 2.7.10.1]
- InR-2 (117224965): insulin-like receptor [K04527; EC 2.7.10.1]
- chico (117221395): insulin receptor substrate 1 isoform X1 [K16172]
- Ras85D (117229477): ras-like protein 1 [K07827]
- Pi3K92E (117229750): phosphatidylinositol 4,5-bisphosphate 3-kinase catalytic subunit delta isoform [K00922; EC 2.7.1.153]
- Pi3K21B (117229216): uncharacterized protein LOC117229216 isoform X1 [K02649]
- Akt (117225390): RAC serine/threonine-protein kinase isoform X1 [K04456; EC 2.7.11.1]
- Adcy2 (117228009): adenylate cyclase type 2 isoform X1 [K08042; EC 4.6.1.1]
- Ac3 (117225471): adenylate cyclase type 3 [K08043; EC 4.6.1.1]
- 117220940: adenylate cyclase type 6 isoform X1 [K08045; EC 4.6.1.1]
- Adcy8 (117228046): adenylyl cyclase 78C isoform X1 [K08048; EC 4.6.1.1]
- Ac13E (117225285): adenylate cyclase type 9 [K08049; EC 4.6.1.1]
- Pka-C1 (117225072): cAMP-dependent protein kinase catalytic subunit 1 [K04345; EC 2.7.11.11]
- 117228417: cAMP-dependent protein kinase catalytic subunit 1-like [K04345; EC 2.7.11.11]
- foxo (117223793): forkhead box protein O [K09408]
- Sod2 (117225498): superoxide dismutase [Mn], mitochondrial [K04564; EC 1.15.1.1]
- Cat (117224732): catalase [K03781; EC 1.11.1.6]
- Atg5 (117218081): autophagy protein 5 [K08339]
- alc (117227150): 5'-AMP-activated protein kinase subunit beta-1 [K07199]
- Tor (117230032): serine/threonine-protein kinase mTOR [K07203; EC 2.7.11.1]
- raptor (117225495): regulatory-associated protein of mTOR isoform X1 [K07204]
- PRAS40 (117218460): uncharacterized protein LOC117218460 isoform X1 [K16184]
- 117223186: ribosomal protein S6 kinase beta-1-like [K04688; EC 2.7.11.1]
- 117223803: ribosomal protein S6 kinase beta-1-like isoform X1 [K04688; EC 2.7.11.1]
- Sirt1 (117219316): NAD-dependent protein deacetylase sirtuin-1 isoform X1 [K11411; EC 2.3.1.286]
- Sod1 (117222153): superoxide dismutase [Cu-Zn] [K04565; EC 1.15.1.1]
- 117227838: superoxide dismutase [Cu-Zn]-like [K04565; EC 1.15.1.1]
- Thor (117220963): eukaryotic translation initiation factor 4E-binding protein 1 [K18644]
- Hsc70-4 (117229040): heat shock 70 kDa protein cognate 4 [K03283]
- 117218881: protein lethal(2)essential for life-like [K09542]
- 117228133: protein lethal(2)essential for life-like [K09542]
- 117228134: protein lethal(2)essential for life [K09542]
- 117229276: protein lethal(2)essential for life-like [K09542]
- HDAC1 (117220042): histone deacetylase HDAC1 [K06067; EC 3.5.1.98]
- 117224739: silk gland factor 1 [K08035]
- ACXD (117228536): adenylyl cyclase X E-like isoform X1 [K01768; EC 4.6.1.1]
